Biotin metabolism in Paeniclostridium sordellii R29426
Subsystem of AGORA2 Paeniclostridium sordellii R29426, a genome-scale metabolic model of Paeniclostridium sordellii R29426, version 2.01. It holds 5 reactions and 7 genes.
Reactions are grouped by the subsystem they have in other AGORA2 strains.

1. 8-amino-7-oxononanoate synthase, EC 2.3.1.47
   L-alanine + H+ + Pimeloyl-CoA <=> 8-Amino-7-oxononanoate + CO2 + CoA  (cytoplasm)
   Genes: Paeniclostridium_sordellii_R29426__.RAST.CDS.2128

2. adenosylmethionine-8-amino-7-oxononanoate transaminase, EC 2.6.1.62
   8-Amino-7-oxononanoate + S-Adenosyl-L-methionine <=> S-Adenosyl-4-methylthio-2-oxobutanoate + 7,8-Diaminononanoate  (cytoplasm)
   Genes: Paeniclostridium_sordellii_R29426__.RAST.CDS.924

3. dethiobiotin synthase, EC 6.3.3.3
   ATP + CO2 + 7,8-Diaminononanoate => ADP + Dethiobiotin + 3 H+ + phosphate  (cytoplasm)
   Genes: Paeniclostridium_sordellii_R29426__.RAST.CDS.925

4. Biotin synthase, EC 2.8.1.6
   S-Adenosyl-L-methionine + Dethiobiotin + Sulfur => Biotin + 5-Deoxyadenosine + H+ + L-methionine  (cytoplasm)
   Genes: Paeniclostridium_sordellii_R29426__.RAST.CDS.926

5. biotin-carboxyl-carrier-protein:carbon-dioxide ligase (ADP-forming)
   Holocarboxylase (biotin covalent bound to Lys residue of apoC) + ATP + Bicarbonate => ADP + Carboxybiotin-carboxyl-carrier protein + H+ + phosphate  (cytoplasm)
   Genes: Paeniclostridium_sordellii_R29426__.RAST.CDS.476 and unknown gene and Paeniclostridium_sordellii_R29426__.RAST.CDS.475 and Paeniclostridium_sordellii_R29426__.RAST.CDS.3572

Genes: Paeniclostridium_sordellii_R29426__.RAST.CDS.924, Paeniclostridium_sordellii_R29426__.RAST.CDS.2128, Paeniclostridium_sordellii_R29426__.RAST.CDS.476, Paeniclostridium_sordellii_R29426__.RAST.CDS.475, Paeniclostridium_sordellii_R29426__.RAST.CDS.3572, Paeniclostridium_sordellii_R29426__.RAST.CDS.926, Paeniclostridium_sordellii_R29426__.RAST.CDS.925